Organism: Chordeiles acutipennis. Proteins placed by automatic annotation (unreviewed entries).

Sub-pathway: (R)-noradrenaline from dopamine
Step 1 of 1: dopamine beta-monooxygenase (EC 1.14.17.1). Genes: Dbh (CHOACU_R00542, A0A7L0TW40)
  dopamine + 2 L-ascorbate + O2 = (R)-noradrenaline + 2 monodehydro-L-ascorbate radical + H2O [RHEA:19117]

Pathway: (R)-noradrenaline biosynthesis (catecholamine biosynthesis) in Chordeiles acutipennis.
